Tetrahydrobiopterin biosynthesis in Phytophthora megakarya

Class: Cofactor biosynthesis. Proteins placed by automatic annotation (unreviewed entries).

Other members. Genes: PHMEG_00032614 (A0A225UV90), PHMEG_0006259 (A0A225WPC1)
